ABA biosynthesis and mediated signaling

Organism: Olea europaea var. sylvestris
Source: Plant Reactome R-OES-3899368

Inferred computationally, by protein orthology, from the curated rice pathway; names of forms and residue numbers follow that pathway's proteins.

Parent pathway: Hormone signaling, transport, and metabolism
Contains the pathways:
- Abscisic acid biosynthesis
- Abscisic acid (ABA) mediated signaling

Participating genes (sub-pathways included) (40): OE9A000400, OE9A001367, OE9A001451, OE9A004573, OE9A009431, OE9A009837, OE9A013311, OE9A013609, OE9A015535, OE9A016925, OE9A017335, OE9A024135, OE9A029748, OE9A033363, OE9A037893, OE9A038727, OE9A042457, OE9A042612, OE9A043711, OE9A047064, OE9A053514, OE9A056993, OE9A057947, OE9A060402, OE9A060891, OE9A064812, OE9A069952, OE9A071455, OE9A073027, OE9A074005, OE9A076388, OE9A081712, OE9A088701, OE9A090489, OE9A097118, OE9A099194, OE9A101649, OE9A101795, OE9A110023, OE9A118246